EMBL GEMs Parafilimonas terrae DSM 28286, a genome-scale metabolic model of Parafilimonas terrae DSM 28286: subsystems with one or two reactions
The model file names no subsystems; reactions are grouped by the subsystem or pathway that their identifiers have in BiGG, VMH, KEGG or MetaCyc, so a group may be only a fragment of its pathway.

Benzoate degradation
- CoA + 3-Oxoadipyl-CoA → Acetyl-CoA + Succinyl-CoA in the cytosol. 3-oxoadipyl-CoA thiolase (EC 2.3.1.174), encoded by WP_090657766.1.

Pentose and glucuronate interconversions
- 2 H2O + Alpha-L-Arabinan (3 subunits) → 3 L-Arabinose in the extracellular space. Alpha-N-arabinofuranosidase, encoded by WP_090653422.1.

Nucleotides
- DAMP + DATP ⇌ 2 DADP in the cytosol. Adenylate kinase (d form), encoded by WP_090658011.1.
- ATP + H+ + Sulfate → Adenosine 5'-phosphosulfate + Diphosphate in the cytosol. Sulfate adenylyltransferase (EC 2.7.7.4), encoded by WP_090663004.1.

IMP Biosynthesis
- 5-amino-1-(5-phospho-D-ribosyl)imidazole + CO2 ⇌ 5-amino-1-(5-phospho-D-ribosyl)imidazole-4-carboxylate + H+ in the cytosol. Phosphoribosylaminoimidazole carboxylase (EC 4.1.1.21), encoded by WP_090654676.1 or (WP_090654676.1 and WP_090655253.1).

Glycerolipid metabolism
- D-Glyceraldehyde + H+ + NADPH → Glycerol + NADP+ in the cytosol. Alcohol dehydrogenase  glycerol  NADP (EC 1.1.1.72), encoded by WP_090654524.1 or WP_090656112.1.
- D-Glyceraldehyde + H2O + NAD+ → (R)-Glycerate + 2 H+ + NADH in the cytosol. D-Glyceraldehyde dehydrogenase (EC 1.2.1.3), encoded by WP_090657684.1.

Redox Metabolism
- Hydrogen peroxide + Methanol → Formaldehyde + 2 H2O in the cytosol. Peroxidase (multiple substrates) (EC 1.11.1.7), encoded by WP_090661852.1.
- Formaldehyde + H2O + NAD+ → Formate + 2 H+ + NADH in the cytosol. Aldehyde dehydrogenase  formaldehyde  NAD (EC 1.2.1.46), encoded by WP_090660247.1.

Starch metabolism
- 199 H2O + Amylose (n=300 repeat units, alpha-1,4-glc) → 100 D-Glucose + 100 Maltose in the extracellular space. Amylose hydrolysis by alpha-1,4-amylase, encoded by WP_090658809.1.

Phenylalanine, tyrosine and tryptophan biosynthesis
- Chorismate + Ammonium → Anthranilate + H+ + H2O + Pyruvate in the cytosol. Anthranilate synthase 2 (EC 4.1.3.27), encoded by WP_090659401.1 and WP_090659767.1.

Glycerolipid Synthesis
- H2O + CDP-Diacylglycerol Hp specific → CMP + 2 H+ + Phosphatidic acid Hp specific in the cytosol. CDAPPA HP (EC 3.6.1.26), no gene assigned.
- CTP + H+ + Phosphatidic acid Hp specific ⇌ Diphosphate + CDP-Diacylglycerol Hp specific in the cytosol. DASYN HP (EC 2.7.7.41), encoded by WP_090654187.1.

Alternate Carbon and Nitrogen source, Amines and Polyamines Metabolism
- H2O + Choline sulfate → Choline + H+ + Sulfate in the cytosol. CHOLINE-SULFATASE-RXN (EC 3.1.6.6), encoded by WP_090660577.1.

cyanophycin metabolism
- 2 H2O + Cyanophycin (multi-Larginyl-poli [L--aspartic acid]) polimer (n+2) → L-Arginine + L-Aspartate + Cyanophycin (multi-Larginyl-poli [L--aspartic acid]) polimer (n) in the cytosol. Cyanophycinase, encoded by WP_090661715.1.
- L-Arginine + L-Aspartate + 2 ATP + Cyanophycin (multi-Larginyl-poli [L--aspartic acid]) polimer (n) → 2 ADP + 2 H+ + 2 Phosphate + Cyanophycin (multi-Larginyl-poli [L--aspartic acid]) polimer (n+2) in the cytosol. Cyanophycin sinthetase, encoded by WP_090660313.1.

Other Amino Acid Metabolism
- D-Alanine + H2O + O2 → Hydrogen peroxide + Ammonium + Pyruvate in the cytosol. D amino acid oxidase (EC 1.4.3.3), encoded by WP_090663155.1 or WP_090663268.1.
- L-Alanine + Reduced glutathione → Cys-Gly + 5 L Glutamyl L alanine in the cytosol. G glutamyltransferase (EC 2.3.2.2), encoded by WP_090660719.1.

Pyrimidine metabolism
- CTP + H+ + H2O → Ammonium + UTP in the cytosol. DCTP deaminase (EC 3.5.4.13), encoded by WP_090663189.1.
- H+ + IDP + Phosphoenolpyruvate → ITP + Pyruvate in the cytosol. Pyruvate kinase(5) (EC 2.7.1.40), encoded by WP_090656410.1.

UTP/CTP de novo Synthesis
- (S)-Dihydroorotate + Menaquinone 6 ⇌ Orotate + Menaquinol 6 in the cytosol. DHORD3 (EC 1.3.3.1), encoded by WP_090653964.1.

Phenylacetyl-CoA pathway
- CoA + 2 H2O + 1,2-Dihydroxy-1,2-dihydrophenylacetyl-CoA → (3S)-3-Hydroxyadipyl-CoA + Acetyl-CoA + H+ + H2 in the cytosol. 1,2-Dihydroxy-1,2-dihydrophenylacetyl-CoA Hydratase/Isomerase/Ketothiolase complex, encoded by WP_090657766.1 and WP_090658206.1 and WP_090662294.1.

Terpenoid backbone biosynthesis
- H+ + 1-hydroxy-2-methyl-2-(E)-butenyl 4-diphosphate + NADPH → Dimethylallyl diphosphate + H2O + NADP+ in the cytosol. 1-hydroxy-2-methyl-2-(E)-butenyl 4-diphosphate reductase (dmpp) (EC 1.17.1.2), encoded by WP_090653981.1.
- H+ + 1-hydroxy-2-methyl-2-(E)-butenyl 4-diphosphate + NADPH → H2O + Isopentenyl diphosphate + NADP+ in the cytosol. 1-hydroxy-2-methyl-2-(E)-butenyl 4-diphosphate reductase (ipdp) (EC 1.17.1.2), encoded by WP_090653981.1.

Fatty acid activation
- ATP + CoA + Hexadecanoate (n-C16:0) → AMP + Palmitoyl-CoA (n-C16:0CoA) + Diphosphate in the cytosol. Fatty acid  CoA ligase  hexadecanoate (EC 6.2.1.3), encoded by WP_090657860.1.
- ATP + CoA + Octadecenoate (n-C18:1) → AMP + Octadecenoyl-CoA (n-C18:1CoA) + Diphosphate in the cytosol. Fatty acid  CoA ligase  octadecenoate, no gene assigned.

Respiratory chain
- NADP+ + Reduced ferredoxin ⇌ H+ + NADPH + Oxidized ferredoxin in the cytosol. FRDO (EC 1.18.1.2), encoded by WP_090655143.1 and WP_090657205.1.
- D-Lactate + Menaquinone 6 → Pyruvate + Menaquinol 6 in the cytosol. LDH D1, encoded by WP_090660268.1.

Glycolysis
- FAD [cytosol] + D-Gluconate [periplasm] ⇌ FADH2 [cytosol] + 2-Dehydro-D-gluconate [periplasm]. GADktpp (EC 1.1.99.3), encoded by WP_090653817.1 and WP_090663147.1.

Galactose metabolism
- Alpha-D-Galactose 1-phosphate + H+ + UTP ⇌ Diphosphate + UDPgalactose in the cytosol. Galactose 1 phosphate uridylyltransferase (EC 2.7.7.64), no gene assigned.
- H2O + Raffinose → D-Galactose + Sucrose in the cytosol. Raffinose galactohydrolase (EC 3.2.1.22), encoded by WP_090656588.1.

Membrane Metabolism
- 5 L Glutamyl L alanine → L-Alanine + 5-Oxoproline in the cytosol. GGLUCT2, no gene assigned.

Putative Transporters
- D-Glucarate [extracellular space] + H+ [extracellular space] ⇌ D-Glucarate [cytosol] + H+ [cytosol]. D-glucarate transport via proton symport, reversible, no gene assigned.
- 4-Aminobutanoate [cytosol] + L-Glutamate [extracellular space] ⇌ L-Glutamate [cytosol] + 4-Aminobutanoate [extracellular space]. 4-aminobutyrate/glutamate antiport, no gene assigned.

Glucan Metabolism
- 3 H2O + Beta-1,3/1,4-glucan (Barley, n=4, Glc beta1->3,4 Glc) → 4 D-Glucose in the cytosol. Glucan hydrolysis by beta-1,4- and beta-1,3 glucosidase, encoded by WP_090662511.1 or WP_090662670.1.
- 5 H2O + Beta-1,3/1,4-glucan (Barley, n=6, Glc beta1->3,4 Glc) → 6 D-Glucose in the cytosol. Glucan hydrolysis by beta-1,4- and beta-1,3 glucosidase, encoded by WP_090662511.1 or WP_090662670.1.

Glycogen Metabolism
- 1124 H2O + Glycogen (n=1500 repeat units) (glc alpha 1,4/6 glc) → 750 D-Glucose + 375 Maltose in the extracellular space. Glycogen hydrolysis by samylases, encoded by WP_090658809.1.

Glyoxylate and dicarboxylate metabolism
- Glycine + H2O + O2 → Glyoxylate + Hydrogen peroxide + Ammonium in the cytosol. Glycine oxidase (EC 1.4.3.19, 1.4.3.3), encoded by WP_090663268.1.

Glutathione metabolism
- 2 Reduced glutathione + Hydrogen peroxide → Oxidized glutathione + 2 H2O in the cytosol. Glutathione peridoxase (EC 1.11.1.9), encoded by WP_090663248.1.
- ATP + 2 H2O + 5-Oxoproline → ADP + L-Glutamate + H+ + Phosphate in the cytosol. 5-Oxoproline amidohydrolase (ATP-hydrolysing) (ir) (EC 3.5.2.9), no gene assigned.

Butanoate metabolism
- CO2 + H2O ⇌ H+ + Bicarbonate in the cytosol. HCO3 equilibration reaction (EC 4.2.1.1), encoded by WP_090658016.1 or WP_090658018.1 (can also be spontaneous).

Citrate cycle (TCA cycle)
- Isocitrate + NAD+ ⇌ 2-Oxoglutarate + CO2 + NADH in the cytosol. Isocitrate dehydrogenase (NAD) (EC 1.1.1.41), encoded by WP_090654368.1.

Fatty acid synthesis
- Acetyl-CoA + 22 H+ + 8 Malonyl-CoA + 15 NADPH → 8 CO2 + 9 CoA + 7 H2O + 15 NADP+ + Octadecenoate (n-C18:1) in the cytosol. B-ketoacyl synthetase (n-C18:1), encoded by WP_090658083.1 and WP_090662604.1.
- Acetyl-CoA + 19 H+ + 7 Malonyl-CoA + 13 NADPH → 7 CO2 + 8 CoA + 6 H2O + Hexadecenoate (n-C16:1) + 13 NADP+ in the cytosol. B-ketoacyl synthetase (n-C16:1), encoded by WP_090658083.1 and WP_090662604.1.

Fatty acid elongation
- Acetyl-CoA + 20 H+ + 7 Malonyl-CoA + 14 NADPH → 7 CO2 + 8 CoA + 6 H2O + Hexadecanoate (n-C16:0) + 14 NADP+ in the cytosol. B-ketoacyl synthetase (palmitate, n-C16:0) (EC 2.3.1.85), encoded by WP_090658083.1 and WP_090662604.1.

Laminarine Metabolism
- H2O + Laminaribiose → 2 D-Glucose in the cytosol. Laminaribiase, encoded by WP_090662670.1.
- 14 H2O + Laminarin (n=30 repeat units, beta -1,3 glc) → 15 Laminaribiose in the extracellular space. Laminarinase (extracellular), encoded by WP_090662511.1.

Polyprenyl Metabolism
- 2-C-methyl-D-erythritol 2,4-cyclodiphosphate + H+ → 1-hydroxy-2-methyl-2-(E)-butenyl 4-diphosphate + H2O in the cytosol. 2C-methyl-D-erythritol 2,4 cyclodiphosphate dehydratase, no gene assigned.

Inositol phosphate metabolism
- D-Glucose 6-phosphate → 1D-myo-Inositol 1-phosphate in the cytosol. Myo Inositol 1 phosphate synthase (EC 5.5.1.4), encoded by WP_090657875.1.

1 2 Propanediol Catabolism
- CoA + NAD+ + Propanal ⇌ H+ + NADH + Propanoyl-CoA in the cytosol. Methylmalonate-semialdehyde dehydrogenase (propanol) (EC 1.2.1.87), encoded by WP_090656140.1.

Inositol Metabolism
- CoA + Malonate semialdehyde + NAD+ → Acetyl-CoA + CO2 + NADH in the cytosol. Methylmalonate-semialdehyde dehydrogenase (malonic semialdehyde) (EC 1.2.1.27), encoded by WP_090656140.1.

Propanoate metabolism
- CoA + NAD+ + (S)-Methylmalonate semialdehyde → CO2 + NADH + Propanoyl-CoA in the cytosol. (S)-Methylmalonate semialdehyde:NAD+ oxidoreductase (CoA-propanoylating) (EC 1.2.1.27), encoded by WP_090656140.1.

Membrane bioenergetics
- H+ + NADH + Menaquinone 7 → NAD+ + Menaquinol 7 in the cytosol. NADH dehydrogenase  Menaquinone 7  no proton, encoded by WP_090655834.1.
- 2 H+ [cytosol] + Nitrate [cytosol] + Menaquinol 7 [cytosol] → H2O [cytosol] + Nitrite [cytosol] + 2 H+ [extracellular space] + Menaquinone 7 [cytosol]. Nitrate reductase, no gene assigned.

Nicotinate and nicotinamide metabolism
- H+ + Nicotinate + 5-Phospho-alpha-D-ribose 1-diphosphate → Nicotinate D-ribonucleotide + Diphosphate in the cytosol. NAPRTase (EC 2.4.2.11), encoded by WP_090654576.1.

Other
- H+ + Ammonia ⇌ Ammonium in the cytosol. Ammomnium proton dissociation, spontaneous (no gene).

Biomass and maintenance functions
- ATP + H2O → ADP + H+ + Phosphate in the cytosol. Nucleoside-triphosphatase (ATP) (EC 3.6.4.9), encoded by WP_090653614.1 or WP_090654497.1 or WP_090661741.1.
- ATP + H2O → ADP + H+ + Phosphate in the cytosol. ATP maintenance requirement (EC 3.6.1.15, 3.6.1.3, 3.6.1.5), spontaneous (no gene).

Photorespiration/Glyoxylate Degredation
- H+ + Oxalate → CO2 + Formate in the cytosol. Oxalate decarboxylase (EC 4.1.1.2), encoded by WP_090654785.1.

Gluconeogenesis
- H+ + Pyruvate + Lipoamide → CO2 + S-Acetyldihydrolipoamide in the cytosol. Pyruvate dehydrogenase (lipoamide) (EC 1.2.4.1), encoded by WP_090655638.1.
- CoA + S-Acetyldihydrolipoamide ⇌ Acetyl-CoA + Dihydrolipoamide in the cytosol. Pyruvate dehydrogenase (dihydrolipoamide) reversible (EC 2.3.1.12), no gene assigned.

Phenylalanine metabolism
- H2 + O2 + Phenylacetyl-CoA → 1,2-Dihydroxy-1,2-dihydrophenylacetyl-CoA in the cytosol. Phenylacetyl-CoA oxygenase/reductase, encoded by WP_090657971.1 and WP_090657973.1 and WP_090657978.1 and WP_090657979.1 and WP_090662368.1.

Respiration
- ATP + Diphosphate → ADP + Inorganic triphosphate in the cytosol. Polyphosphate kinase, encoded by WP_090654138.1 or WP_090658470.1.
- ATP + Phosphate → ADP + Diphosphate in the cytosol. Polyphosphate kinase, encoded by WP_090654138.1 or WP_090658470.1.

Vitamin B6 metabolism
- O2 + Pyridoxine → Hydrogen peroxide + Pyridoxal in the cytosol. Pyridoxine oxidase (EC 1.4.3.5), encoded by WP_090657212.1.

Pyridoxine Metabolism
- 2 Hydrogen peroxide + Pyridoxamine → 2 H2O + Ammonium + 0.5 O2 + Pyridoxal in the cytosol. Pyridoxal oxidase (EC 1.4.3.5), encoded by WP_090657212.1.

Alternate Carbon source
- H2O + Raffinose → D-Fructose + Melibiose in the periplasm. Raffinose hydrolase (EC 3.2.1.26), no gene assigned.

Secondary transporters
- H+ [extracellular space] + D-Sorbitol [extracellular space] → H+ [cytosol] + D-Sorbitol [cytosol]. D sorbitol transport in via proton symport, encoded by WP_090661121.1.

Glycogen and sucrose metabolism
- D-Fructose 6-phosphate + UDPglucose → H+ + Sucrose 6-phosphate + UDP in the cytosol. Sucrose phosphate synthase (EC 2.4.1.14), encoded by WP_090658295.1.

Aromatic Compound degradation
- 4 H+ + Succinyl-CoA + Benzoate ⇌ Succinate + Benzoyl-CoA in the cytosol. Succinyl:benzoate CoA transferase, encoded by WP_090653670.1.
- 4-Hydroxybenzoate + Succinyl-CoA ⇌ Succinate + 4 hydroxybenoyl CoA in the cytosol. Succinyl:4-hydroxybenzoate CoA transferase, encoded by WP_090653670.1.

Phosphate and sulfur
- 4 H+ + 3 NADPH + Sulfite → 3 H2O + Hydrogen sulfide + 3 NADP+ in the cytosol. Sulfite reductase  NADPH2 (EC 1.8.1.2), encoded by WP_090662638.1 or WP_090662640.1.

Sulfur metabolism
- 5 H+ + 3 NADPH + Sulfite → 3 H2O + Hydrogen sulfide + 3 NADP+ in the cytosol. Sulfite reductase (NADPH2) (EC 1.8.1.2), encoded by WP_090662638.1 and WP_090662640.1.

Lipopolysaccharide biosynthesis
- DTDP-L-rhamnose + NADP+ ⇌ DTDP-4-dehydro-6-deoxy-L-mannose + H+ + NADPH in the cytosol. DTDP-4-dehydrorhamnose reductase (EC 1.1.1.133), encoded by WP_090660060.1.

Cofactor and Prosthetic Group Metabolism
- Hydrogen peroxide + Reduced thioredoxin → 2 H2O + Oxidized thioredoxin in the cytosol. Hydrogen peroxide reductase (thioredoxin) (EC 1.11.1.16), encoded by (WP_090659444.1 and WP_090662876.1) or (WP_090662505.1 and WP_090662876.1).